Organism: Solanum lycopersicum
Source: MapMan bin assignment (MapMan store resource 539)

Genes assigned to this bin (3):
- LOC101262418 (ubiquitin-conjugating enzyme E2 7)
- LOC101262710 (ubiquitin-conjugating enzyme E2 7)
- Solyc09g009720

MapMan bin: Protein homeostasis > ubiquitin-proteasome system > membrane-associated protein degradation > ER-associated protein degradation (ERAD) > HRD1 E3 ubiquitin ligase complex > E2 ubiquitin-conjugating component Ubc7/13/14
Identifier: 19.2.4.2.1.2
Parent bin: Protein homeostasis > ubiquitin-proteasome system > membrane-associated protein degradation > ER-associated protein degradation (ERAD) > HRD1 E3 ubiquitin ligase complex
